Organism: Phyllobacterium pellucidum. Proteins placed by automatic annotation (unreviewed entries).

Sub-pathway: L-tryptophan from chorismate
Step 1 of 5: anthranilate synthase (EC 4.1.3.27). Genes: HQ945_12225 (A0A849VVZ8)
  chorismate + L-glutamine = anthranilate + pyruvate + L-glutamate + H(+) [RHEA:21732]
Step 2 of 5: anthranilate phosphoribosyltransferase (EC 2.4.2.18). Genes: trpD (HQ945_22320, A0A849W1Q9)
  N-(5-phospho-beta-D-ribosyl)anthranilate + diphosphate = 5-phospho-alpha-D-ribose 1-diphosphate + anthranilate [RHEA:11768]
Step 3 of 5: phosphoribosylanthranilate isomerase (EC 5.3.1.24). Genes: trpF (HQ945_15955, A0A849VY76)
  N-(5-phospho-beta-D-ribosyl)anthranilate = 1-(2-carboxyphenylamino)-1-deoxy-D-ribulose 5-phosphate [RHEA:21540]
Step 4 of 5: indole-3-glycerol-phosphate synthase (EC 4.1.1.48). Genes: trpC (HQ945_22325, A0A849VVK5)
  1-(2-carboxyphenylamino)-1-deoxy-D-ribulose 5-phosphate + H(+) = (1S,2R)-1-C-(indol-3-yl)glycerol 3-phosphate + CO2 + H2O [RHEA:23476]
Step 5 of 5: tryptophan synthase (EC 4.2.1.20). Genes: trpB (HQ945_15950, A0A849VS04), trpA (HQ945_15945, A0A849VS55)
  (1S,2R)-1-C-(indol-3-yl)glycerol 3-phosphate + L-serine = D-glyceraldehyde 3-phosphate + L-tryptophan + H2O [RHEA:10532]

Pathway: L-tryptophan biosynthesis (amino-acid biosynthesis) in Phyllobacterium pellucidum.
